Organism: Gossypium hirsutum
Source: MapMan bin assignment (PLAZA 5.0)

Genes assigned to this bin (10):
Gohir.A03G075100, Gohir.A04G079300, Gohir.A05G049200, Gohir.A06G138400, Gohir.A07G055900, Gohir.D03G101900, Gohir.D04G118500, Gohir.D05G051100, Gohir.D06G094550, Gohir.D07G060100

MapMan bin: Protein modification > phosphorylation > CMGC protein kinase superfamily > protein kinase (CLK/LAMMER)
Identifier: 18.4.3.2
Parent bin: Protein modification > phosphorylation > CMGC protein kinase superfamily
